Organism: Phytopseudomonas daroniae. Proteins placed by automatic annotation (unreviewed entries).

Sub-pathway: 5-aminolevulinate from L-glutamyl-tRNA(Glu)
Step 1 of 2: glutamyl-tRNA reductase (EC 1.2.1.70). Genes: hemA (DNK06_09050, A0A4Q9QN25)
  (S)-4-amino-5-oxopentanoate + tRNA(Glu) + NADP(+) = L-glutamyl-tRNA(Glu) + NADPH + H(+) [RHEA:12344]
Step 2 of 2: glutamate-1-semialdehyde 2,1-aminomutase (EC 5.4.3.8). Genes: hemL (DNK06_15405, A0A4Q9QJY0)
  (S)-4-amino-5-oxopentanoate = 5-aminolevulinate [RHEA:14265]

Sub-pathway: coproporphyrinogen-III from 5-aminolevulinate
Step 1 of 4: porphobilinogen synthase (EC 4.2.1.24). Genes: DNK06_00975 (A0A4Q9QTH6)
  2 5-aminolevulinate = porphobilinogen + 2 H2O + H(+) [RHEA:24064]
Step 2 of 4: hydroxymethylbilane synthase (EC 2.5.1.61). Genes: hemC (DNK06_01320, A0A4Q9QTI6)
  4 porphobilinogen + H2O = hydroxymethylbilane + 4 NH4(+) [RHEA:13185]
Step 3 of 4: uroporphyrinogen-III synthase (EC 4.2.1.75). Genes: DNK06_01315 (A0A4Q9QSF5)
  hydroxymethylbilane = uroporphyrinogen III + H2O [RHEA:18965]
Step 4 of 4: uroporphyrinogen decarboxylase (EC 4.1.1.37). Genes: hemE (DNK06_11010, A0A4Q9QMX3)
  uroporphyrinogen III + 4 H(+) = coproporphyrinogen III + 4 CO2 [RHEA:19865]

Sub-pathway: protoporphyrinogen-IX from coproporphyrinogen-III (AdoMet route)
Step 1 of 1: coproporphyrinogen dehydrogenase (EC 1.3.98.3). Genes: hemN (DNK06_23140, A0A4Q9QFI0)
  coproporphyrinogen III + 2 S-adenosyl-L-methionine = protoporphyrinogen IX + 2 5'-deoxyadenosine + 2 L-methionine + 2 CO2 [RHEA:15425]

Sub-pathway: protoporphyrinogen-IX from coproporphyrinogen-III (O2 route)
Step 1 of 1: coproporphyrinogen oxidase (EC 1.3.3.3). Genes: hemF (DNK06_07085, A0A4V6MX42)
  coproporphyrinogen III + O2 + 2 H(+) = protoporphyrinogen IX + 2 CO2 + 2 H2O [RHEA:18257]

Sub-pathway: protoporphyrin-IX from protoporphyrinogen-IX
Step 1 of 1. Genes: DNK06_23720 (A0A4Q9QF48), hemJ (DNK06_16295, A0A4Q9QJE4)
  protoporphyrinogen IX + 3 A = protoporphyrin IX + 3 AH2 [RHEA:62000]

Pathway: protoporphyrin-IX biosynthesis (porphyrin-containing compound metabolism) in Phytopseudomonas daroniae.
